A KEGG organism pathway
Organism: Chrysoperla carnea (Eukaryotes > Animals > Insects > other Insecta)
Projected from a reference pathway through KEGG orthologs, so not all of it need apply to this organism.

[Interactions and regulation (reference wiring, genes placed by orthology)]
  Ykt6 activates the complex of Vti1a + 123298377 [STX8].
  Bet1 activates the complex of Sec22 + Membrin + Syx5.
  Sec22 activates the complex of Sec20 + Use1 + Syx18.

[Genes]
  Syx1A (123296929): syntaxin 1A [K04560]
  Syx5 (123295014): syntaxin 5 [K08490]
  Syx17 (123296427): syntaxin 17 [K08491]
  Syx18 (123298628): syntaxin 18 [K08492]
  Vti1a (123300778): vesicle transport through interaction with t-SNAREs homolog 1A [K08493]
  Gos28 (123301462): Golgi SNAP receptor complex member 1 [K08495]
  Membrin (123293189): Golgi SNAP receptor complex member 2 [K08496]
  Sec20 (123305709): protein transport protein SEC20 [K08497]
  123296681: syntaxin 6 [K08498]
  123298377: syntaxin 8 [K08501]
  Bet1 (123294756): blocked early in transport 1 [K08504]
  Use1 (123297758): unconventional SNARE in the endoplasmic reticulum protein 1 [K08507]
  Snap29 (123299661): synaptosomal-associated protein 29 [K08509]
  Vamp7 (123293265): vesicle-associated membrane protein 7 [K08515]
  Ykt6 (123293384): synaptobrevin homolog YKT6 [K08516]
  Sec22 (123294085): vesicle transport protein SEC22 [K08517]

This pathway is SNARE interactions in vesicular transport - Chrysoperla carnea.
KEGG pathway ccrn04130
Class: Genetic Information Processing > Folding, sorting and degradation
